Clusters of the STRING functional association network
Organism: Shigella flexneri

Nitrogen metabolism: yadF (Putative carbonic anhdrase); narK (Nitrate transport protein nark); narG (Nitrate reductase 1 alpha subunit); narH (Nitrate reductase 1, beta subunit); narJ (Nitrate reductase 1, delta subunit); narI (Nitrate reductase 1, cytochrome b(NR), gamma subunit); narU (Nitrite extrusion protein 2); nirB (Nitrite reductase (NAD(P)H) subunit); nirD (Nitrite reductase (NAD(P)H) subunit); nirC (Nitrite reductase, NirC protein)
Nitrate reductase complex, and Nitrate reductase delta subunit: narK (Nitrate transport protein nark); narG (Nitrate reductase 1 alpha subunit); narH (Nitrate reductase 1, beta subunit); narJ (Nitrate reductase 1, delta subunit); narI (Nitrate reductase 1, cytochrome b(NR), gamma subunit)
Mixed, incl. Prosthetic group metabolic process, and Molybdate ion transport: mog (Molybdopterin biosynthesis protein); modC (ATP-binding component of molybdate transport); modB (Molybdate transport permease protein); modA (Molybdate-binding periplasmic protein); acrZ (Conserved hypothetical protein); modE (Molybdate uptake regulatory protein); modF (ATP-binding component of molybdate transport system); moaA (Molybdopterin biosynthesis protein A); moaB (Molybdopterin biosynthesis protein B); moaC (Molybdopterin biosynthesis protein C); moaD (Molybdopterin biosynthesis protein D); moaE (Molybdopterin converting factor, subunit 2); moeB (Molybdopterin biosynthesis MoeB protein); moeA (Molybdopterin biosynthesis MoeA protein); hiuH (Conserved hypothetical protein); msrQ (Protein-methionine-sulfoxide reductase heme-binding subunit MsrQ); hcrA (Conserved hypothetical protein); ygeT (Putative dehydrogenase); SF2870 (Putative dehydrogenase); insA-50 (IS1 ORF1); yicP (Probable adenine deaminase (synthesis xanthine)); mobB (Molybdopterin-guanine dinucleotide biosynthesis protein B); mobA (Molybdopterin-guanine dinucleotide biosynthesis protein A)
Mixed, incl. Prosthetic group metabolic process, and Molybdate ion transport: mog (Molybdopterin biosynthesis protein); modC (ATP-binding component of molybdate transport); modB (Molybdate transport permease protein); modA (Molybdate-binding periplasmic protein); acrZ (Conserved hypothetical protein); modE (Molybdate uptake regulatory protein); modF (ATP-binding component of molybdate transport system); moaA (Molybdopterin biosynthesis protein A); moaB (Molybdopterin biosynthesis protein B); moaC (Molybdopterin biosynthesis protein C); moaD (Molybdopterin biosynthesis protein D); moaE (Molybdopterin converting factor, subunit 2); moeB (Molybdopterin biosynthesis MoeB protein); moeA (Molybdopterin biosynthesis MoeA protein); mobB (Molybdopterin-guanine dinucleotide biosynthesis protein B); mobA (Molybdopterin-guanine dinucleotide biosynthesis protein A)
Molybdenum cofactor biosynthesis, and Probable molybdopterin binding domain: mog (Molybdopterin biosynthesis protein); moaA (Molybdopterin biosynthesis protein A); moaB (Molybdopterin biosynthesis protein B); moaC (Molybdopterin biosynthesis protein C); moaE (Molybdopterin converting factor, subunit 2); moeA (Molybdopterin biosynthesis MoeA protein)
Molybdate ion transport, and Binding-protein-dependent transport system inner membrane component: modC (ATP-binding component of molybdate transport); modB (Molybdate transport permease protein); modA (Molybdate-binding periplasmic protein); modE (Molybdate uptake regulatory protein); modF (ATP-binding component of molybdate transport system)
Mixed, incl. Amidohydrolase-related, and 2Fe-2S iron-sulfur cluster binding domain: hcrA (Conserved hypothetical protein); ygeT (Putative dehydrogenase); SF2870 (Putative dehydrogenase); insA-50 (IS1 ORF1); yicP (Probable adenine deaminase (synthesis xanthine))
Mixed, incl. Fimbrial protein, and PapC C-terminal domain: sfmA (Putative fimbrial-like protein); sfmC (Putative chaperone); sfmD (Hypothetical protein); ybcH (Conserved hypothetical protein); nfrB (Similar to Escherichia coli K12 bacteriophage N4 receptor, outer membr); yidZ_2 (IS150 ORF1(ORF A)); SF0494 (IS150 ORF2); ybgD (Putative fimbrial-like protein); ybgQ (Putative outer membrane protein); ybgP (Putative chaperone); ybeS (Putative enzyme); ybhM (Conserved hypothetical protein); ycbS (Putative outer membrane protein); fimA_2 (Putative fimbrial-like protein); fimF_2 (Putative fimbrial-like protein); ycbF (Putative chaperone); ycgV (Putative adhesion and penetration protein); kch (Putative potassium channel protein); yddB (TonB-dependent receptor); pphA_2 (IS150 ORF1(ORF A)); yegD (Similar to Escherichia coli K12 putative heat shock protein gi: 178838); SF2136 (Conserved hypothetical protein); SF2137 (Conserved hypothetical protein); yehB (Putative outer membrane protein); yehD (Putative fimbrial-like protein); SF2303 (Conserved hypothetical protein); SF2304 (Conserved hypothetical protein); SF2305 (Conserved hypothetical protein); SF2309 (Conserved hypothetical protein); yfcS (Fimbrial usher family protein); yfcU (Putative fimbrial-like protein); SF2991 (Outer membrane fluffing protein); SF2992 (Conserved hypothetical protein); yqhH (Conserved hypothetical protein); yraI (Putative chaperone); caf1A_1 (Hypothetical protein); htrL (Involved in lipopolysaccharide biosynthesis); lpfC (Putative long polar fimbriae); yidB (Conserved hypothetical protein); yidA (Conserved hypothetical protein); lpfA (Putative major fimbrial subunit); yihF (Putative GTP-binding protein); yihL (Putative transcriptional regulator); yihM (Conserved hypothetical protein); yihN (Putative resistance protein); yiiS (Protein of uncharacterized function (DUF406)); yiiT (Putative regulator); yjcF (Conserved hypothetical protein); fimH (Minor fimbrial subunit, D-mannose specific adhesin); fimG (Minor fimbrial subunit, precursor polypeptide); fimF (Minor fimbrial subunit, precursor polypeptide); fimC (Periplasmic chaperone); fimI (Fimbrial protein); fimA (Major type 1 subunit fimbrin (pilin))
Mixed, incl. Fimbrial protein, and PapC C-terminal domain: sfmA (Putative fimbrial-like protein); sfmC (Putative chaperone); sfmD (Hypothetical protein); ybcH (Conserved hypothetical protein); nfrB (Similar to Escherichia coli K12 bacteriophage N4 receptor, outer membr); yidZ_2 (IS150 ORF1(ORF A)); SF0494 (IS150 ORF2); ybgD (Putative fimbrial-like protein); ybgQ (Putative outer membrane protein); ybgP (Putative chaperone); ybeS (Putative enzyme); ybhM (Conserved hypothetical protein); ycbS (Putative outer membrane protein); fimA_2 (Putative fimbrial-like protein); fimF_2 (Putative fimbrial-like protein); ycbF (Putative chaperone); ycgV (Putative adhesion and penetration protein); kch (Putative potassium channel protein); yddB (TonB-dependent receptor); pphA_2 (IS150 ORF1(ORF A)); yegD (Similar to Escherichia coli K12 putative heat shock protein gi: 178838); SF2136 (Conserved hypothetical protein); SF2137 (Conserved hypothetical protein); yehB (Putative outer membrane protein); yehD (Putative fimbrial-like protein); SF2309 (Conserved hypothetical protein); yfcS (Fimbrial usher family protein); yfcU (Putative fimbrial-like protein); SF2991 (Outer membrane fluffing protein); SF2992 (Conserved hypothetical protein); yqhH (Conserved hypothetical protein); yraI (Putative chaperone); caf1A_1 (Hypothetical protein); htrL (Involved in lipopolysaccharide biosynthesis); lpfC (Putative long polar fimbriae); lpfA (Putative major fimbrial subunit); yihF (Putative GTP-binding protein); yihL (Putative transcriptional regulator); yihM (Conserved hypothetical protein); yihN (Putative resistance protein); yiiS (Protein of uncharacterized function (DUF406)); yiiT (Putative regulator); yjcF (Conserved hypothetical protein); fimH (Minor fimbrial subunit, D-mannose specific adhesin); fimG (Minor fimbrial subunit, precursor polypeptide); fimF (Minor fimbrial subunit, precursor polypeptide); fimC (Periplasmic chaperone); fimI (Fimbrial protein); fimA (Major type 1 subunit fimbrin (pilin))
Fimbrial protein, and PapC N-terminal domain: sfmA (Putative fimbrial-like protein); sfmC (Putative chaperone); sfmD (Hypothetical protein); ybgD (Putative fimbrial-like protein); ybgQ (Putative outer membrane protein); ybgP (Putative chaperone); ycbS (Putative outer membrane protein); fimA_2 (Putative fimbrial-like protein); fimF_2 (Putative fimbrial-like protein); ycbF (Putative chaperone); yehB (Putative outer membrane protein); yehD (Putative fimbrial-like protein); SF2309 (Conserved hypothetical protein); yraI (Putative chaperone); caf1A_1 (Hypothetical protein); lpfC (Putative long polar fimbriae); lpfA (Putative major fimbrial subunit); fimH (Minor fimbrial subunit, D-mannose specific adhesin); fimG (Minor fimbrial subunit, precursor polypeptide); fimF (Minor fimbrial subunit, precursor polypeptide); fimC (Periplasmic chaperone); fimI (Fimbrial protein); fimA (Major type 1 subunit fimbrin (pilin))
Fimbrial protein, and Pili assembly chaperone PapD, C-terminal domain: sfmA (Putative fimbrial-like protein); sfmC (Putative chaperone); sfmD (Hypothetical protein); yraI (Putative chaperone); caf1A_1 (Hypothetical protein); lpfC (Putative long polar fimbriae); lpfA (Putative major fimbrial subunit); fimH (Minor fimbrial subunit, D-mannose specific adhesin); fimG (Minor fimbrial subunit, precursor polypeptide); fimF (Minor fimbrial subunit, precursor polypeptide); fimC (Periplasmic chaperone); fimI (Fimbrial protein); fimA (Major type 1 subunit fimbrin (pilin))
Shigellosis, and Pili assembly chaperone PapD, C-terminal domain: lpfC (Putative long polar fimbriae); lpfA (Putative major fimbrial subunit); fimC (Periplasmic chaperone); fimI (Fimbrial protein); fimA (Major type 1 subunit fimbrin (pilin))
Pili assembly chaperone PapD, C-terminal domain, and Adhesion domain superfamily: sfmA (Putative fimbrial-like protein); sfmC (Putative chaperone); sfmD (Hypothetical protein); yraI (Putative chaperone); caf1A_1 (Hypothetical protein)
PapC N-terminal domain, and Fimbrial protein: ybgD (Putative fimbrial-like protein); ybgQ (Putative outer membrane protein); ybgP (Putative chaperone); ycbS (Putative outer membrane protein); fimA_2 (Putative fimbrial-like protein); fimF_2 (Putative fimbrial-like protein); ycbF (Putative chaperone)
Mostly uncharacterized, incl. Helix-turn-helix domain, and Autotransporter beta-domain: ybcH (Conserved hypothetical protein); nfrB (Similar to Escherichia coli K12 bacteriophage N4 receptor, outer membr); yidZ_2 (IS150 ORF1(ORF A)); SF0494 (IS150 ORF2); ybeS (Putative enzyme); ybhM (Conserved hypothetical protein); ycgV (Putative adhesion and penetration protein); kch (Putative potassium channel protein); yddB (TonB-dependent receptor); pphA_2 (IS150 ORF1(ORF A)); yegD (Similar to Escherichia coli K12 putative heat shock protein gi: 178838); SF2136 (Conserved hypothetical protein); SF2137 (Conserved hypothetical protein); SF2991 (Outer membrane fluffing protein); SF2992 (Conserved hypothetical protein); yqhH (Conserved hypothetical protein); htrL (Involved in lipopolysaccharide biosynthesis); yihF (Putative GTP-binding protein); yihL (Putative transcriptional regulator); yihM (Conserved hypothetical protein); yihN (Putative resistance protein); yiiS (Protein of uncharacterized function (DUF406)); yiiT (Putative regulator); yjcF (Conserved hypothetical protein)
Ribosomal protein S1-like RNA-binding domain, and RNA helicase activity: cspE (Cold shock protein); rne (Similar to Escherichia coli K12 flagellar biosynthesis); rnb (Exoribonuclease 2); pnp (Polynucleotide phosphorylase); rhlB (Putative ATP-dependent RNA helicase)
Mixed, incl. Autotransporter beta-domain, and Pentapeptide repeats (8 copies): ybeS (Putative enzyme); ybhM (Conserved hypothetical protein); ycgV (Putative adhesion and penetration protein); yddB (TonB-dependent receptor); pphA_2 (IS150 ORF1(ORF A)); SF2991 (Outer membrane fluffing protein); SF2992 (Conserved hypothetical protein); htrL (Involved in lipopolysaccharide biosynthesis); yihF (Putative GTP-binding protein); yihL (Putative transcriptional regulator); yihM (Conserved hypothetical protein); yihN (Putative resistance protein); yjcF (Conserved hypothetical protein)
Mixed, incl. Autotransporter beta-domain, and Bacterial protein of unknown function (DUF945): ycgV (Putative adhesion and penetration protein); yddB (TonB-dependent receptor); SF2991 (Outer membrane fluffing protein); SF2992 (Conserved hypothetical protein); htrL (Involved in lipopolysaccharide biosynthesis); yihF (Putative GTP-binding protein)
Mixed, incl. Peptidoglycan-anchor, and TrkA-N domain: ybcH (Conserved hypothetical protein); nfrB (Similar to Escherichia coli K12 bacteriophage N4 receptor, outer membr); kch (Putative potassium channel protein); yqhH (Conserved hypothetical protein); yiiS (Protein of uncharacterized function (DUF406)); yiiT (Putative regulator)
Mixed, incl. Lysine degradation, and Sel1-like repeat: ydhR (Conserved hypothetical protein); eco (Ecotin, serine protease inhibitor); SF2663 (Conserved hypothetical protein); glaH (Glutarate 2-hydroxylase); ygaF (Conserved hypothetical protein); ygaE (Putative transcriptional regulator); yqeG_1 (Putative transporter protein); ygjI (Putative oxidoreductase); ygjK (Putative isomerase); yibH (Putative membrane protein); yibI (Conserved hypothetical protein); yjcO (Conserved hypothetical protein)
Mixed, incl. Sel1-like repeat, and Regulation of peptidase activity: eco (Ecotin, serine protease inhibitor); SF2663 (Conserved hypothetical protein); glaH (Glutarate 2-hydroxylase); ygaF (Conserved hypothetical protein); ygaE (Putative transcriptional regulator); yqeG_1 (Putative transporter protein); yjcO (Conserved hypothetical protein)
Mixed, incl. Barrel-sandwich domain of CusB or HlyD membrane-fusion, and Dimeric alpha-beta barrel: ydhR (Conserved hypothetical protein); ygjI (Putative oxidoreductase); ygjK (Putative isomerase); yibH (Putative membrane protein); yibI (Conserved hypothetical protein)
Mixed, incl. SNARE associated Golgi protein, and CDP-alcohol phosphatidyltransferase: ynjF (Putative cytochrome oxidase); SF1469 (Putative thiamine transport system ATP-binding protein); ynjA (Conserved hypothetical protein); ydjZ (Conserved hypothetical protein); ydjY (Conserved hypothetical protein); ydjX (Conserved hypothetical protein)
3-phenylpropionate catabolic process, and Oxidoreductase activity, acting on iron-sulfur proteins as donors: hcaA1 (Large terminal subunit of phenylpropionate dioxygenase); hcaA2 (Small terminal subunit of phenylpropionate dioxygenase); hcaC (Ferredoxin subunit of phenylpropionate dioxygenase); hcaB (2,3-dihydroxy-2,3-dihydrophenylpropionate dehydrogenase); fldB (Flavodoxin 2); fpr (ferredoxin-NADP reductase)
Mostly uncharacterized, incl. 4Fe-4S dicluster domain, and Tetratricopeptide repeats: ycfT (Conserved hypothetical protein); ves (Conserved hypothetical protein); SF1697 (Uncharacterized protein); ydhU (Conserved hypothetical protein); dmsB-2 (Putative oxidoreductase, Fe-S subunit); SF1700 (Conserved hypothetical protein); ydhV (Conserved hypothetical protein); ydhY (Putative oxidoreductase, Fe-S subunit); inaA (pH-inducible stress response protein); hyfA (Hydrogenase 4 Fe-S subunit); yphG (Uncharacterized protein); yphH (Putative NAGC-like transcriptional regulator); ygfI (Putative DNA-binding transcriptional regulator); sigA (Serine protease); SF2969 (Conserved hypothetical protein); SF3021 (Acyl-CoA synthetase); SF3022 (Conserved hypothetical protein); SF3023 (Conserved hypothetical protein); SF3024 (Putative class II aminotransferase); bioF_1 (Putative class II aminotransferase); ytfJ_1 (Conserved hypothetical protein); SF3029 (Conserved hypothetical protein); yghQ (Conserved hypothetical protein); yghR (Conserved hypothetical protein); yghS (Conserved hypothetical protein); yghT (Conserved hypothetical protein); yiaI (Conserved hypothetical protein); yidS (Conserved hypothetical protein); yjjM (Conserved hypothetical protein)
Mostly uncharacterized, incl. 4Fe-4S dicluster domain, and Lipopolysaccharide kinase (Kdo/WaaP) family: SF1697 (Uncharacterized protein); ydhU (Conserved hypothetical protein); dmsB-2 (Putative oxidoreductase, Fe-S subunit); SF1700 (Conserved hypothetical protein); ydhV (Conserved hypothetical protein); ydhY (Putative oxidoreductase, Fe-S subunit); inaA (pH-inducible stress response protein); hyfA (Hydrogenase 4 Fe-S subunit); ygfI (Putative DNA-binding transcriptional regulator); sigA (Serine protease); SF2969 (Conserved hypothetical protein); SF3021 (Acyl-CoA synthetase); SF3022 (Conserved hypothetical protein); SF3023 (Conserved hypothetical protein); SF3024 (Putative class II aminotransferase); bioF_1 (Putative class II aminotransferase); ytfJ_1 (Conserved hypothetical protein); SF3029 (Conserved hypothetical protein); yghQ (Conserved hypothetical protein); yghR (Conserved hypothetical protein); yghS (Conserved hypothetical protein); yghT (Conserved hypothetical protein); yiaI (Conserved hypothetical protein)
Mostly uncharacterized, incl. Lipopolysaccharide kinase (Kdo/WaaP) family, and Bacterial protein of unknown function (YtfJ_HI0045): inaA (pH-inducible stress response protein); ygfI (Putative DNA-binding transcriptional regulator); SF3021 (Acyl-CoA synthetase); SF3022 (Conserved hypothetical protein); SF3023 (Conserved hypothetical protein); SF3024 (Putative class II aminotransferase); bioF_1 (Putative class II aminotransferase); ytfJ_1 (Conserved hypothetical protein); SF3029 (Conserved hypothetical protein); yghQ (Conserved hypothetical protein); yghR (Conserved hypothetical protein); yghS (Conserved hypothetical protein); yghT (Conserved hypothetical protein)
Mixed, incl. Bacterial protein of unknown function (YtfJ_HI0045), and Polysaccharide biosynthesis protein: ytfJ_1 (Conserved hypothetical protein); SF3029 (Conserved hypothetical protein); yghQ (Conserved hypothetical protein); yghR (Conserved hypothetical protein); yghS (Conserved hypothetical protein); yghT (Conserved hypothetical protein)
Mixed, incl. ANL, N-terminal domain, and Phosphopantetheine attachment site: SF3021 (Acyl-CoA synthetase); SF3022 (Conserved hypothetical protein); SF3023 (Conserved hypothetical protein); SF3024 (Putative class II aminotransferase); bioF_1 (Putative class II aminotransferase)
Mixed, incl. Domain present in PSD-95, Dlg, and ZO-1/2., and Small GTP-binding protein domain: yaeL (Conserved hypothetical protein); acpS (CoA:apo-[acyl-carrier-protein] pantetheinephosphotransferase); recO (RecO protein); era (GTP-binding protein); rnc (RNase III); lepB (Leader peptidase (signal peptidase I)); lepA (GTP-binding elongation factor); rseC (sigma-E factor); rseB (sigma-E factor regulatory protein RseB); rseA (sigma-E factor regulatory protein RseA); rpoE (sigma-E factor of RNA polymerase); degQ (Putative periplasmic serine protease Do, heat shock protein HtrA); degS (Protease)
Mixed, incl. 4Fe-4S dicluster domain, and Sulfur metabolism: SF1697 (Uncharacterized protein); ydhU (Conserved hypothetical protein); dmsB-2 (Putative oxidoreductase, Fe-S subunit); SF1700 (Conserved hypothetical protein); ydhV (Conserved hypothetical protein)
Mixed, incl. Tetratricopeptide repeats, and ROK family: ycfT (Conserved hypothetical protein); ves (Conserved hypothetical protein); yphG (Uncharacterized protein); yphH (Putative NAGC-like transcriptional regulator); yidS (Conserved hypothetical protein); yjjM (Conserved hypothetical protein)
Mixed, incl. Domain present in PSD-95, Dlg, and ZO-1/2., and Sigma factor: yaeL (Conserved hypothetical protein); rseC (sigma-E factor); rseB (sigma-E factor regulatory protein RseB); rseA (sigma-E factor regulatory protein RseA); rpoE (sigma-E factor of RNA polymerase); degS (Protease)
Mostly uncharacterized, incl. tRNA-splicing ligase RtcB, and Macro domain-like: SF0283 (Conserved hypothetical protein); ybiA (Conserved hypothetical protein); ycaJ (Putative polynucleotide enzyme); SF1040 (Conserved hypothetical protein); ymdB (Putative polyprotein); SF1807 (Hypothetical protein); SF1808 (Conserved hypothetical protein); SF1809 (Putative phosphatidate cytidiltransferase); SF1810 (Probable enzyme); ydbD (Conserved hypothetical protein); yehL (Conserved hypothetical protein); yehM (Conserved hypothetical protein); yehP (Conserved hypothetical protein); yehQ (Conserved hypothetical protein); rtcB (Conserved hypothetical protein); rtcR (Putative 2-component regulator); yiiX (Conserved hypothetical protein); yjiI (Conserved hypothetical protein)
Mixed, incl. tRNA-splicing ligase RtcB, and CDP-alcohol phosphatidyltransferase: SF0283 (Conserved hypothetical protein); ybiA (Conserved hypothetical protein); SF1807 (Hypothetical protein); SF1808 (Conserved hypothetical protein); SF1809 (Putative phosphatidate cytidiltransferase); SF1810 (Probable enzyme); yehL (Conserved hypothetical protein); yehM (Conserved hypothetical protein); yehP (Conserved hypothetical protein); yehQ (Conserved hypothetical protein); rtcB (Conserved hypothetical protein); rtcR (Putative 2-component regulator); yiiX (Conserved hypothetical protein)
Mixed, incl. Von Willebrand factor (vWF) type A domain, and Adaptive Immune System: ybiA (Conserved hypothetical protein); yehL (Conserved hypothetical protein); yehM (Conserved hypothetical protein); yehP (Conserved hypothetical protein); yehQ (Conserved hypothetical protein)
Mixed, incl. CDP-alcohol phosphatidyltransferase, and Permuted papain-like amidase enzyme, YaeF/YiiX, C92 family: SF1807 (Hypothetical protein); SF1808 (Conserved hypothetical protein); SF1809 (Putative phosphatidate cytidiltransferase); SF1810 (Probable enzyme); yiiX (Conserved hypothetical protein)
Mostly uncharacterized, incl. Ethanolamine metabolic process, and PRD domain: yeiJ (Putative transport system permease protein); yeiL (Putative transcriptional regulator); yfcC (Putative S-transferase); ypdE (Conserved hypothetical protein); yfeG (Ethanolamine utilization protein EutK); SF2492 (Conserved hypothetical protein); eutQ (Conserved hypothetical protein); eutP (Conserved hypothetical protein); eutS (Conserved hypothetical protein); yhfS (Conserved hypothetical protein); yhfT (Putative transport system permease protein); yhfU (Conserved hypothetical protein); yhfV (Putative hydrolase); yhfW (Putative mutase); yhfX (Conserved hypothetical protein); yhfY (Conserved hypothetical protein); yhfZ (Conserved hypothetical protein)
Mixed, incl. Phosphopentomutase, and Cys/Met metabolism PLP-dependent enzyme: yhfS (Conserved hypothetical protein); yhfT (Putative transport system permease protein); yhfU (Conserved hypothetical protein); yhfV (Putative hydrolase); yhfW (Putative mutase); yhfX (Conserved hypothetical protein); yhfZ (Conserved hypothetical protein)
Ethanolamine metabolic process, and Ethanolamine utilisation - propanediol utilisation: yfeG (Ethanolamine utilization protein EutK); SF2492 (Conserved hypothetical protein); eutQ (Conserved hypothetical protein); eutP (Conserved hypothetical protein); eutS (Conserved hypothetical protein)
